A KEGG organism pathway
Organism: Vibrio japonicus (Prokaryotes > Bacteria > other Gammaproteobacteria > Vibrio)
The steps and any description are KEGG's general ones. This genome's genes are matched to them by orthology.

[Reactions]
* 5-Carboxy-2-pentenoyl-CoA => (3S)-3-Hydroxyadipyl-CoA. 5-Carboxy-2-pentenoyl-CoA + H2O <=> (3S)-3-Hydroxyadipyl-CoA (R06942, EC 4.2.1.17). Catalysed by enoyl-CoA hydratase: NP165_19380; 3-hydroxyacyl-CoA dehydrogenase / enoyl-CoA hydratase / 3-hydroxybutyryl-CoA epimerase: fadJ (NP165_08615); 3-hydroxyacyl-CoA dehydrogenase / enoyl-CoA hydratase / 3-hydroxybutyryl-CoA epimerase / enoyl-CoA isomerase: fadB (NP165_13125).
* (3S)-3-Hydroxyadipyl-CoA => 3-Oxoadipyl-CoA. (3S)-3-Hydroxyadipyl-CoA + NAD+ <=> 3-Oxoadipyl-CoA + NADH + H+ (R06941, EC 1.1.1.35). Catalysed by 3-hydroxyacyl-CoA dehydrogenase / enoyl-CoA hydratase / 3-hydroxybutyryl-CoA epimerase: fadJ; 3-hydroxyacyl-CoA dehydrogenase / enoyl-CoA hydratase / 3-hydroxybutyryl-CoA epimerase / enoyl-CoA isomerase: fadB.

The pathway described above: Caprolactam degradation - Vibrio japonicus
KEGG pathway vjp00930
Class: Metabolism > Xenobiotics biodegradation and metabolism
